Pyridoxine 5'-phosphate biosynthesis in Lottia gigantea

Class: Cofactor biosynthesis. Proteins placed by automatic annotation (unreviewed entries).

Sub-pathway: pyridoxine 5'-phosphate from D-erythrose 4-phosphate
Step 3 of 5: phosphoserine transaminase (EC 2.6.1.52). Genes: LOTGIDRAFT_192615 (V3ZZ73)
  O-phospho-L-serine + 2-oxoglutarate = 3-phosphooxypyruvate + L-glutamate [RHEA:14329]
  4-(phosphooxy)-L-threonine + 2-oxoglutarate = (R)-3-hydroxy-2-oxo-4-phosphooxybutanoate + L-glutamate [RHEA:16573]
